Organism: Caballeronia temeraria. Proteins placed by automatic annotation (unreviewed entries).

Sub-pathway: (R)-pantoate from 3-methyl-2-oxobutanoate
Step 1 of 2: 3-methyl-2-oxobutanoate hydroxymethyltransferase (EC 2.1.2.11). Genes: panB (AWB76_03594, A0A158B4F5)
  (6R)-5,10-methylene-5,6,7,8-tetrahydrofolate + 3-methyl-2-oxobutanoate + H2O = 2-dehydropantoate + (6S)-5,6,7,8-tetrahydrofolate [RHEA:11824]
Step 2 of 2: 2-dehydropantoate 2-reductase (EC 1.1.1.169). Genes: AWB76_01944 (A0A158A8V9), AWB76_02138 (A0A158ABI3), AWB76_04014 (A0A158BCI8), AWB76_05634 (A0A158CJF7), AWB76_05714 (A0A158CLK3), AWB76_06452 (A0A158D4X9), AWB76_07123 (A0A158DLN4)
  (R)-pantoate + NADP(+) = 2-dehydropantoate + NADPH + H(+) [RHEA:16233]

Sub-pathway: beta-alanine from L-aspartate
Step 1 of 1: aspartate 1-decarboxylase (EC 4.1.1.11). Genes: panD (AWB76_00100, A0A157Z3Z3)
  L-aspartate + H(+) = beta-alanine + CO2 [RHEA:19497]

Sub-pathway: (R)-pantothenate from (R)-pantoate and beta-alanine
Step 1 of 1: pantoate--beta-alanine ligase (AMP-forming) (EC 6.3.2.1). Genes: panC (AWB76_00101, A0A157Z2C6)
  (R)-pantoate + beta-alanine + ATP = (R)-pantothenate + AMP + diphosphate + H(+) [RHEA:10912]

Pathway: (R)-pantothenate biosynthesis (cofactor biosynthesis) in Caballeronia temeraria.
